Pyridoxal phosphate biosynthesis in Pirellula staleyi DSM 6068

Genome GCF_000025185.1 (Planctomycetota); 4 of 8 orthologous groups present.

- PdxB, 4-phosphoerythronate dehydrogenase (COG1052; EC 1.1.1.290): PSTA_RS07235 (WP_012910417.1, 331 aa), PSTA_RS14635 (WP_012911899.1, 327 aa)
  4-phospho-D-erythronate + NAD(+) = (R)-3-hydroxy-2-oxo-4-phosphooxybutanoate + NADH + H(+)
- dxs, Deoxyxylulose-5-phosphate synthase (COG1154; EC 2.2.1.7): PSTA_RS19540 (WP_123784970.1, 641 aa)
  D-glyceraldehyde 3-phosphate + pyruvate + H(+) = 1-deoxy-D-xylulose 5-phosphate + CO2
- pdxA, 4-hydroxy-L-threonine phosphate dehydrogenase PdxA (COG1995; EC 1.1.1.262): PSTA_RS22240 (WP_201443456.1, 333 aa)
  4-(phosphooxy)-L-threonine + NAD(+) = 3-amino-2-oxopropyl phosphate + CO2 + NADH
- pdxJ, Pyridoxine 5'-phosphate synthase PdxJ (COG0854; EC 2.6.99.2): PSTA_RS10925 (WP_012911159.1, 236 aa)
  3-amino-2-oxopropyl phosphate + 1-deoxy-D-xylulose 5-phosphate = pyridoxine 5'-phosphate + phosphate + 2 H2O + H(+)
Not found in this genome: pdxK (COG2240), pdxH (COG0259), SNZ1 (COG0214), SNZ2 (COG0311)
